TRNA-queuosine biosynthesis in Oceanobacillus piezotolerans

Class: tRNA modification. Proteins placed by automatic annotation (unreviewed entries).

Member: preQ1 synthase (EC 1.7.1.13). Genes: queF (D8M04_18935, A0A498D1I2)
  7-aminomethyl-7-carbaguanine + 2 NADP(+) = 7-cyano-7-carbaguanine + 2 NADPH + 3 H(+) [RHEA:13409]
Member: tRNA-guanosine(34) preQ1 transglycosylase (EC 2.4.2.29). Genes: tgt (D8M04_01500, A0A498DAH1)
  7-aminomethyl-7-carbaguanine + guanosine(34) in tRNA = 7-aminomethyl-7-carbaguanosine(34) in tRNA + guanine [RHEA:24104]
Member: S-adenosylmethionine:tRNA ribosyltransferase-isomerase (EC 2.4.99.17). Genes: queA (D8M04_01495, A0A498DLR0)
  7-aminomethyl-7-carbaguanosine(34) in tRNA + S-adenosyl-L-methionine = epoxyqueuosine(34) in tRNA + adenine + L-methionine + 2 H(+) [RHEA:32155]
Member: epoxyqueuosine reductase (EC 1.17.99.6). Genes: queG (D8M04_08765, A0A498D675)
  epoxyqueuosine(34) in tRNA + AH2 = queuosine(34) in tRNA + A + H2O [RHEA:32159]
